Putative Transporters in Pseudomonas sagittaria JCM 18195
Subsystem of EMBL GEMs Pseudomonas sagittaria JCM 18195, a genome-scale metabolic model of Pseudomonas sagittaria JCM 18195. It holds 4 reactions and 3 genes.
The model file names no subsystems; reactions are grouped by the subsystem or pathway that their identifiers have in BiGG, VMH, KEGG or MetaCyc, so a group may be only a fragment of its pathway.

reaction | equation | compartment | EC | gene rule | PMID
D-glucarate transport via proton symport, reversible | D-Glucarate [extracellular space] + H+ [extracellular space] ⇌ D-Glucarate [cytosol] + H+ [cytosol] | several | - | WP_092428639.1 | -
3-hydroxycinnamic acid transport via proton symport, reversible | 3-hydroxycinnamic acid [extracellular space] + H+ [extracellular space] ⇌ 3-hydroxycinnamic acid [cytosol] + H+ [cytosol] | several | - | WP_092433936.1 | -
3-(3-hydroxyphenyl)propionate transport via proton symport, reversible | 3-(3-hydroxy-phenyl)propionate [extracellular space] + H+ [extracellular space] ⇌ 3-(3-hydroxy-phenyl)propionate [cytosol] + H+ [cytosol] | several | - | WP_092433936.1 | -
3-phenylpropionate transport via proton symport, reversible | H+ [extracellular space] + Phenylpropanoate [extracellular space] ⇌ H+ [cytosol] + Phenylpropanoate [cytosol] | several | - | WP_092429245.1 | -

Genes: WP_092428639.1, WP_092433936.1, WP_092429245.1